A KEGG organism pathway
Organism: Dermatobacter hominis (Prokaryotes > Bacteria > Actinomycetota > Dermatobacter)
The steps and any description are KEGG's general ones. This genome's genes are matched to them by orthology.
Only part of this genome's gene assignments is listed here.

Genes:
* ligA (LH044_06220): NAD-dependent DNA ligase LigA [K01972; EC 6.5.1.2]
* LH044_05135: ATP-dependent DNA helicase UvrD2 [K03657; EC 5.6.2.4]
* pcrA (LH044_10690): DNA helicase PcrA [K03657; EC 5.6.2.4]
* uvrA (LH044_04260): excinuclease ABC subunit A [K03701]
* uvrB (LH044_04270): excinuclease ABC subunit B [K03702]
* uvrC (LH044_04240): excinuclease ABC subunit C [K03703]
* mfd (LH044_09180): transcription-repair coupling factor [K03723; EC 5.6.2.4]

This pathway is Nucleotide excision repair - Dermatobacter hominis.
KEGG pathway dhi03420
Class: Genetic Information Processing > Replication and repair
